16S rRNA modification in Pragia fontium 24613

Genome GCF_001026985.1 (Gammaproteobacteria); 12 of 16 orthologous groups present.

- RsmA, 16S rRNA A1518 and A1519 N6-dimethyltransferase RsmA/KsgA/DIM1 (COG0030; EC 2.1.1.182): QQ39_RS04055 (WP_047780092.1, 269 aa)
- RsmB, 16S rRNA C967 or C1407 C5-methylase, RsmB/RsmF family (COG0144; EC 2.1.1.176): QQ39_RS01805 (WP_047782443.1, 429 aa)
- RsmC, 16S rRNA G1207 or 23S rRNA G1835 methylase RsmC/RlmG (COG2813; EC 2.1.1.172;EC 2.1.1.174): QQ39_RS03635 (WP_047780022.1, 351 aa), QQ39_RS10425 (WP_047781188.1, 388 aa)
- RsmD, 16S rRNA G966 N2-methylase RsmD (COG0742; EC 2.1.1.171): QQ39_RS01245 (WP_047779621.1, 204 aa)
- RsmE, 16S rRNA U1498 N3-methylase RsmE (COG1385; EC 2.1.1.193): QQ39_RS03090 (WP_047779934.1, 243 aa)
- RsmG, 16S rRNA G527 N7-methylase RsmG (COG0357; EC 2.1.1.170): QQ39_RS00010 (WP_047779402.1, 205 aa)
- RmsH, 16S rRNA C1402 N4-methylase RsmH (COG0275; EC 2.1.1.199): QQ39_RS04445 (WP_047780159.1, 313 aa)
- RsmI, 16S rRNA C1402 (ribose-2'-O) methylase RsmI (COG0313; EC 2.1.1.198): QQ39_RS15210 (WP_047781969.1, 291 aa)
- RimM, 16S rRNA maturation factor RimM (COG0806): QQ39_RS12865 (WP_047781584.1, 176 aa)
- RsuA, 16S rRNA U516 or 23S rRNA U2605 pseudouridylate synthase RsuA (COG1187; EC 5.4.99.19): QQ39_RS07940 (WP_047780760.1, 206 aa), QQ39_RS08140 (WP_047780797.1, 294 aa), QQ39_RS11875 (WP_047781426.1, 234 aa)
- YbeY, 16S rRNA maturation RNase YbeY (COG0319): QQ39_RS18850 (WP_047780615.1, 157 aa)
- RlmE, 16S rRNA U1369 methylase RlmE/FtsJ (COG0293): QQ39_RS02370 (WP_047779812.1, 209 aa)
Not found in this genome: IMP4 (COG2136), Nop10 (COG2260), Tsr3 (COG2042), GAR1 (COG3277)
